Pathway: Alanine, aspartate and glutamate metabolism - Truepera radiovictrix
KEGG pathway tra00250
Organism: Truepera radiovictrix (Prokaryotes > Bacteria > Deinococcota > Truepera)
Derived from the reference map by orthology, which does not show that the pathway is active here.
Class: Metabolism > Amino acid metabolism

[GABA (gamma-Aminobutyrate) shunt (module M00027, partly present)]
1. L-Glutamate => 4-Aminobutanoate. Reaction R00261. No gene is listed for this step.
2. 4-Aminobutanoate <=> Succinate semialdehyde. 4-Aminobutanoate + 2-Oxoglutarate <=> Succinate semialdehyde + L-Glutamate (R01648, EC 2.6.1.19). Catalysed by 4-aminobutyrate aminotransferase / (S)-3-amino-2-methylpropionate transaminase / 5-aminovalerate transaminase: Trad_0121, Trad_1097.
3. Succinate semialdehyde => Succinate. Succinate semialdehyde + NAD+ + H2O <=> Succinate + NADH + H+ (R00713, EC 1.2.1.16). Catalysed by succinate-semialdehyde dehydrogenase / glutarate-semialdehyde dehydrogenase: Trad_0120, Trad_0137. Alternatively: Succinate semialdehyde + NADP+ + H2O <=> Succinate + NADPH + H+ (R00714, EC 1.2.1.16, 1.2.1.79). Catalysed by succinate-semialdehyde dehydrogenase / glutarate-semialdehyde dehydrogenase: Trad_0120, Trad_0137.

[Further reactions]
* L-Glutamate <=> Ammonia + 2-Oxoglutarate. L-Glutamate + NAD+ + H2O <=> 2-Oxoglutarate + Ammonia + NADH + H+ (R00243, EC 1.4.1.2). Catalysed by glutamate dehydrogenase: Trad_0386.
* L-Glutamate => L-Glutamine. ATP + L-Glutamate + Ammonia <=> ADP + Orthophosphate + L-Glutamine (R00253, EC 6.3.1.2). Catalysed by glutamine synthetase: Trad_0970.
* L-Glutamine => Ammonia + L-Glutamate. L-Glutamine + H2O <=> L-Glutamate + Ammonia (R00256, EC 3.5.1.2, 6.3.5.5). Catalysed by carbamoyl-phosphate synthase large subunit: Trad_0103, Trad_0485, Trad_2432; carbamoyl-phosphate synthase small subunit: Trad_1265; phosphoribosylformylglycinamidine synthase subunit PurQ / glutaminase: Trad_1555.
* L-Glutamine => Carbamoyl phosphate. 2 ATP + L-Glutamine + HCO3- + H2O <=> 2 ADP + Orthophosphate + L-Glutamate + Carbamoyl phosphate (R00575, EC 6.3.5.5). Catalysed by carbamoyl-phosphate synthase large subunit: Trad_0103, Trad_0485, Trad_2432; carbamoyl-phosphate synthase small subunit: Trad_1265.
* L-Glutamine => D-Glucosamine 6-phosphate. L-Glutamine + D-Fructose 6-phosphate <=> L-Glutamate + D-Glucosamine 6-phosphate (R00768, EC 2.6.1.16). Catalysed by glutamine---fructose-6-phosphate transaminase (isomerizing): Trad_0675, Trad_1354.
* L-Glutamine => 5-Phosphoribosylamine. 5-Phosphoribosylamine + Diphosphate + L-Glutamate <=> L-Glutamine + 5-Phospho-alpha-D-ribose 1-diphosphate + H2O (R01072, EC 2.4.2.14). Catalysed by amidophosphoribosyltransferase: Trad_1553.
* (S)-1-Pyrroline-5-carboxylate <=> L-Glutamate. (S)-1-Pyrroline-5-carboxylate + NAD+ + 2 H2O <=> L-Glutamate + NADH + H+ (R00707, EC 1.2.1.88). Catalysed by 1-pyrroline-5-carboxylate dehydrogenase: Trad_1881.
* (S)-1-Pyrroline-5-carboxylate <=> L-Glutamate. (S)-1-Pyrroline-5-carboxylate + NADP+ + 2 H2O <=> L-Glutamate + NADPH + H+ (R00708, EC 1.2.1.88). Catalysed by 1-pyrroline-5-carboxylate dehydrogenase: Trad_1881.
* Pyruvate => L-Alanine. L-Alanine + NAD+ + H2O <=> Pyruvate + Ammonia + NADH + H+ (R00396, EC 1.4.1.1). Catalysed by alanine dehydrogenase: Trad_2499.
* L-Alanine => Pyruvate. L-Alanine + Glyoxylate <=> Pyruvate + Glycine (R00369, EC 2.6.1.44). Catalysed by alanine-glyoxylate transaminase / (R)-3-amino-2-methylpropionate-pyruvate transaminase: Trad_1960; alanine-glyoxylate transaminase / serine-glyoxylate transaminase / serine-pyruvate transaminase: Trad_1349.
* L-Aspartate <=> Oxaloacetate. L-Aspartate + 2-Oxoglutarate <=> Oxaloacetate + L-Glutamate (R00355, EC 2.6.1.1). Catalysed by aspartate aminotransferase: Trad_2971.
* L-Asparagine => L-Aspartate. L-Asparagine + H2O <=> L-Aspartate + Ammonia (R00485, EC 3.5.1.1). Catalysed by L-asparaginase: Trad_1759; L-asparaginase / beta-aspartyl-peptidase: Trad_0502.
* L-Aspartate => N6-(1,2-Dicarboxyethyl)-AMP. GTP + IMP + L-Aspartate <=> GDP + Orthophosphate + N6-(1,2-Dicarboxyethyl)-AMP (R01135, EC 6.3.4.4). Catalysed by adenylosuccinate synthase: Trad_0740.
* N6-(1,2-Dicarboxyethyl)-AMP => Fumarate. N6-(1,2-Dicarboxyethyl)-AMP <=> Fumarate + AMP (R01083, EC 4.3.2.2). Catalysed by adenylosuccinate lyase: Trad_2452.
* L-Aspartate => N-Carbamoyl-L-aspartate. Carbamoyl phosphate + L-Aspartate <=> Orthophosphate + N-Carbamoyl-L-aspartate (R01397, EC 2.1.3.2). Catalysed by aspartate carbamoyltransferase catalytic subunit: Trad_0641.
* L-Aspartate => N-(L-Arginino)succinate. ATP + L-Citrulline + L-Aspartate <=> AMP + Diphosphate + N-(L-Arginino)succinate (R01954, EC 6.3.4.5). Catalysed by argininosuccinate synthase: Trad_1752.
* N-(L-Arginino)succinate => Fumarate. N-(L-Arginino)succinate <=> Fumarate + L-Arginine (R01086, EC 4.3.2.1). Catalysed by argininosuccinate lyase: Trad_1756.
